Organism: Mycolicibacterium duvalii. Proteins placed by automatic annotation (unreviewed entries).

Sub-pathway: GMP from XMP (L-Gln route)
Step 1 of 1: GMP synthase (glutamine-hydrolyzing) (EC 6.3.5.2). Genes: guaA (MDUV_32550, A0A7I7K2W4)
  XMP + L-glutamine + ATP + H2O = GMP + L-glutamate + AMP + diphosphate + 2 H(+) [RHEA:11680]

Pathway: GMP biosynthesis (purine metabolism) in Mycolicibacterium duvalii.
